Organism: Triticum dicoccoides
Source: MapMan bin assignment (PLAZA 5.0)

Genes assigned to this bin (35):
TRIDC1BG071030, LOC119293754, TRIDC1AG061100, LOC119331554, LOC119276336, LOC119315254, LOC119324441, LOC119268581, TRIDC4AG014520, LOC119276474, TRIDC3BG039070, LOC119268445, LOC119338382, TRIDC7BG001200, TRIDC7AG002740, TRIDC7AG058780, LOC119364586, LOC119335813, TRIDC2AG005360, TRIDC5BG048180, LOC119327946, LOC119324299, TRIDC7AG012850, LOC119268484, LOC119349585,
LOC119320135, LOC119335676, TRIDC1AG027930, LOC119328306, LOC119331739, LOC119336339, TRIDC4BG035610, TRIDC1BG070050, TRIDC1AG059290, TRIDC5AG044220

MapMan bin: Protein modification > phosphorylation > CMGC protein kinase superfamily > protein kinase (MAPK)
Identifier: 18.4.3.6
Parent bin: Protein modification > phosphorylation > CMGC protein kinase superfamily
